AGORA2 Bifidobacterium longum ERR2230052: Ubiquinone and other terpenoid-quinone biosynthesis
Organism: Bifidobacterium longum ERR2230052
19 reactions and 1 gene.

- chorismate -> 4-hydroxybenzoate + Pyruvate in the cytosol. Chorismate pyruvate lyase (EC 4.1.3.40), no gene assigned.
- 4-hydroxybenzoate + all-trans-Octaprenyl diphosphate -> 3-Octaprenyl-4-hydroxybenzoate + Diphosphate in the cytosol. Hydroxybenzoate octaprenyltransferase (EC 2.5.1.39), no gene assigned.
- 3-Octaprenyl-4-hydroxybenzoate + H+ -> 2-Octaprenylphenol + CO2 in the cytosol. Octaprenyl-hydroxybenzoate decarboxylase (EC 4.1.1.-), no gene assigned.
- 2-Octaprenylphenol + 2 ATP + 3 H2O + NAD+ -> 2-Octaprenyl-6-hydroxyphenol + 2 ADP + 3 H+ + NADH + 2 phosphate in the cytosol. 2-Octaprenylphenol hydroxylase (anaerobic), no gene assigned.
- 2-Octaprenyl-6-hydroxyphenol + S-Adenosyl-L-methionine -> 2-Octaprenyl-6-methoxyphenol + S-Adenosyl-L-homocysteine + H+ in the cytosol. 2-octaprenyl-6-hydroxyphenol methylase (EC 2.1.1.222, 2.1.1.64), no gene assigned.
- 2-Octaprenyl-6-methoxyphenol + 2 ATP + 3 H2O + NAD+ -> 2-Octaprenyl-6-methoxy-1,4-benzoquinol + 2 ADP + 3 H+ + NADH + 2 phosphate in the cytosol. 2-octaprenyl-6-methoxyphenol hydroxylase (anaerobic) (EC 1.14.13.-), no gene assigned.
- 2-Octaprenyl-6-methoxy-1,4-benzoquinol + S-Adenosyl-L-methionine -> 2-Octaprenyl-3-methyl-6-methoxy- 1,4-benzoquinol + S-Adenosyl-L-homocysteine + H+ in the cytosol. 2-Octaprenyl-6-methoxy-benzoquinol methylase (EC 2.1.1.201), no gene assigned.
- 2-Octaprenyl-3-methyl-6-methoxy- 1,4-benzoquinol + 2 ATP + 3 H2O + NAD+ -> 2-Octaprenyl-3-methyl-5-hydroxy-6-methoxy-1,4-benzoquinol + 2 ADP + 3 H+ + NADH + 2 phosphate in the cytosol. 2-Octaprenyl-3-methyl-6-methoxy-1,4-benzoquinol hydroxylase (anaerobic) (EC 1.14.13.-), no gene assigned.
- 2-Octaprenyl-3-methyl-5-hydroxy-6-methoxy-1,4-benzoquinol + S-Adenosyl-L-methionine -> S-Adenosyl-L-homocysteine + H+ + Ubiquinol-8 in the cytosol. 3-Dimethylubiquinonol 3-methyltransferase (EC 2.1.1.64), no gene assigned.
- S-Adenosyl-L-homocysteine + H+ + Menaquinone 7 -> 2-Demethylmenaquinone 7 + S-Adenosyl-L-methionine in the cytosol. S-adenosylmethione:2-demthylmenaquinone methyltransferase (menaquinone 7), reversed (EC 2.1.1.163), no gene assigned.
- 2-Demethylmenaquinone 7 + CO2 + NADH + Diphosphate -> 1,4-Dihydroxy-2-naphthoate + all-trans-Heptaprenyl diphosphate + NAD+ in the cytosol. 1,4-dihydroxy-2-naphthoate polyprenyltransferase (EC 2.5.1.74), no gene assigned.
- 1,4-Dihydroxy-2-naphthoate + H+ + all-trans-Octaprenyl diphosphate -> 2-Demethylmenaquinol 8 + CO2 + Diphosphate in the cytosol. 1,4-dihydroxy-2-naphthoate octaprenyltransferase (EC 2.5.1.74), no gene assigned.
- 2-Demethylmenaquinol 8 + S-Adenosyl-L-methionine -> S-Adenosyl-L-homocysteine + H+ + Menaquinol 8 in the cytosol. S-adenosylmethione:2-demthylmenaquinole methyltransferase (menaquinone 8) (EC 2.1.1.163), no gene assigned.
- 2-Oxoglutarate + H+ + Isochorismate <-> 2-Succinyl-6-hydroxy-2,4-cyclohexadiene-1-carboxylate + CO2 + Pyruvate in the cytosol. 2 succinyl 6 hydroxy 2 4 cyclohexadiene 1 carboxylate synthase (EC 4.2.99.20, 2.2.1.9), no gene assigned.
- 2-Succinyl-6-hydroxy-2,4-cyclohexadiene-1-carboxylate -> H2O + o-Succinylbenzoate in the cytosol. O-succinylbenzoate-CoA synthase (EC 4.2.1.-), no gene assigned.
- ATP + CoA + o-Succinylbenzoate -> AMP + Diphosphate + O-Succinylbenzoyl-CoA in the cytosol. o-succinylbenzoate-CoA ligase (EC 6.2.1.26), no gene assigned.
- O-Succinylbenzoyl-CoA -> CoA + 1,4-Dihydroxy-2-naphthoate in the cytosol. naphthoate synthase (EC 4.1.3.36), no gene assigned.
- chorismate <-> Isochorismate in the cytosol. isochorismate synthase (EC 5.4.99.6), no gene assigned.
- 2-Oxoglutarate + H+ + Isochorismate -> 2-Succinyl-5-enolpyruvyl-6-hydroxy-3-cyclohexene-1-carboxylate + CO2 in the cytosol. 2-succinyl-5-enolpyruvyl-6-hydroxy-3-cyclohexene-1-carboxylic-acid synthase (EC 2.2.1.9), encoded by ERR2230052.contigs.RAST.CDS.1299.